A KEGG organism pathway
Organism: Frischella perrara (Prokaryotes > Bacteria > other Gammaproteobacteria > Frischella)
Derived from the reference map by orthology, which does not show that the pathway is active here.

## Interactions and regulation (reference wiring, genes placed by orthology)
  Sulfate/Thiosulfate is linked to the complex of FPB0191_02157 [cysA] + FPB0191_02156 [cysW] + FPB0191_02155 [cysU] (relation type not given).
  L-Arginine is linked to the complex of FPB0191_01065 [artP] + FPB0191_01063 [artQ] + FPB0191_01062 [artM] + FPB0191_01064 [artI] (relation type not given).
  L-Glutamate/L-Aspartate is linked to the complex of FPB0191_01398 [gltL] + FPB0191_01396 [gltJ] + FPB0191_01397 [gltK] + FPB0191_01395 [gltI] (relation type not given).
  Thiamine is linked to the complex of FPB0191_01230 [thiQ] + FPB0191_01231 [thiP] + FPB0191_01232 [thiB] (relation type not given).
  Molybdate is linked to the complex of FPB0191_00621 [modF] + FPB0191_00716 [modC] + FPB0191_00717 [modB] + FPB0191_00718 [modA] (relation type not given).
  L-Cystine is linked to the complex of FPB0191_01812 [tcyC] + FPB0191_01813 [tcyB] + FPB0191_01810 [tcyA] (relation type not given).
  Lipoprotein is linked to the complex of FPB0191_01192 [lolD] + FPB0191_01191 [lolC_E_F]/FPB0191_01193 [lolC_E_F] (relation type not given).
  Putrescine is linked to the complex of FPB0191_00901 [potI] + FPB0191_00899 [potG] + FPB0191_00898 [potF]/FPB0191_01280 [potF] + FPB0191_00900 [potH] (relation type not given).
  Lipopolysaccharide is linked to the complex of FPB0191_00197 [lptB] + FPB0191_01175 [lptG] + FPB0191_01176 [lptF] (relation type not given).
  D-Methionine is linked to the complex of FPB0191_00116 [metN]/FPB0191_01168 [metN]/FPB0191_01271 [metN] + FPB0191_00115 [metI]/FPB0191_01167 [metI]/FPB0191_01270 [metI] + FPB0191_00114 [metQ]/FPB0191_01166 [metQ]/FPB0191_01272 [metQ] (relation type not given).
  Dipeptide/Heme/5-Aminolevulinate is linked to the complex of FPB0191_00466 [dppF] + FPB0191_00465 [dppD] + FPB0191_00464 [dppC] + FPB0191_00463 [dppB] + FPB0191_00462 [dppA] (relation type not given).
  Phospholipid is linked to the complex of FPB0191_01855 [mlaF] + FPB0191_01854 [mlaE] + FPB0191_01852 [mlaC] + FPB0191_01853 [mlaD] + FPB0191_01851 [mlaB] (relation type not given).
  Zinc cation is linked to the complex of FPB0191_00227 [znuC] + FPB0191_00226 [znuB] + FPB0191_00228 [znuA] (relation type not given).
  Fe2+/Manganese is linked to the complex of FPB0191_01680 [sitB] + FPB0191_01678 [sitD] + FPB0191_01679 [sitC] + FPB0191_01681 [sitA] (relation type not given).
  Biotin is linked to FPB0191_02293 [bioY] (relation type not given).
  Biotin is linked to FPB0191_02293 [bioY] (relation type not given).

## Genes
  FPB0191_02154: sulfate/thiosulfate-binding protein [K23163]
  FPB0191_02155: sulfate ABC transporter, permease protein CysT [K02046]
  FPB0191_02156: sulfate ABC transporter, permease protein CysW [K02047]
  FPB0191_02157: sulfate ABC transporter, ATP-binding protein [K02045; EC 7.3.2.3]
  FPB0191_00718: molybdenum ABC transporter, periplasmic molybdate-binding protein [K02020]
  FPB0191_00717: molybdate ABC transporter, permease protein [K02018]
  FPB0191_00716: ABC-type molybdate transport system, ATPase component [K02017; EC 7.3.2.5]
  FPB0191_00621: ABC-type molybdenum transport system, ATPase component/photorepair protein PhrA [K05776]
  FPB0191_01232: thiamine ABC transporter, periplasmic binding protein [K02064]
  FPB0191_01231: thiamine ABC transporter, permease protein [K02063]
  FPB0191_01230: thiamine ABC transporter, ATP-binding protein [K02062; EC 7.6.2.15]
  FPB0191_00898: Spermidine/putrescine-binding periplasmic protein [K11073]
  FPB0191_01280: Spermidine/putrescine-binding periplasmic protein [K11073]
  FPB0191_00901: ABC-type spermidine/putrescine transport system, permease component II [K11074]
  FPB0191_00900: ABC-type spermidine/putrescine transport system, permease component I [K11075]
  FPB0191_00899: spermidine/putrescine ABC transporter ATP-binding subunit [K11076; EC 7.6.2.16]
  FPB0191_01852: ABC-type transporter for resistance to organic solvents, auxiliary component [K07323]
  FPB0191_01853: ABC-type transporter for resistance to organic solvents, periplasmic component [K02067]
  FPB0191_01854: conserved hypothetical integral membrane protein [K02066]
  FPB0191_01851: putative NTP binding protein (contains STAS domain) [K07122]
  FPB0191_01855: ABC-type transporter for resistance to organic solvents, ATPase component [K02065]
  FPB0191_01064: ABC-type amino acid transport/signal transduction system [K09997]
  FPB0191_01062: amino acid ABC transporter, permease protein, His/Glu/Gln/Arg/opine family [K09998]
  FPB0191_01063: L-arginine ABC transporter membrane protein [K09999]
  FPB0191_01065: ABC-type arginine transport system, ATPase component [K10000; EC 7.4.2.1]
  FPB0191_01395: ABC-type amino acid transport/signal transduction system [K10001]
  FPB0191_01397: amino acid ABC transporter, permease protein, His/Glu/Gln/Arg/opine family [K10002]
  FPB0191_01396: L-glutamate ABC transporter membrane protein/L-aspartate ABC transporter [K10003]
  FPB0191_01398: L-glutamate ABC transporter/L-aspartate ABC transporter, ATP-binding protein [K10004; EC 7.4.2.1]
  FPB0191_01810: ABC-type amino acid transport/signal transduction system [K02424]
  FPB0191_01813: amine acid ABC transporter, permease protein, His/Glu/Gln/Arg/opine family [K10009]
  FPB0191_01812: ABC-type polar amino acid transport system, ATPase component [K10010; EC 7.4.2.1]
  FPB0191_00114: lipoprotein, YaeC family [K02073]
  FPB0191_01166: ABC-type metal ion transport system, periplasmic component/surface antigen [K02073]
  FPB0191_01272: ABC-type metal ion transport system, periplasmic component/surface antigen [K02073]
  FPB0191_00115: ABC-type metal ion transport system, permease component [K02072]
  FPB0191_01167: ABC-type metal ion transport system, permease component [K02072]
  FPB0191_01270: ABC-type metal ion transport system, permease component [K02072]
  FPB0191_00116: D-methionine ABC transporter, ATP-binding protein [K02071]
  FPB0191_01168: ABC-type metal ion transport system, ATPase component [K02071]
  FPB0191_01271: ABC-type metal ion transport system, ATPase component [K02071]
  FPB0191_00462: ABC-type dipeptide transport system, periplasmic component [K12368]
  FPB0191_00463: ABC-type dipeptide/oligopeptide/nickel transport system, permease component [K12369]
  FPB0191_00464: ABC-type dipeptide/oligopeptide/nickel transport system, permease component [K12370]
  FPB0191_00465: oligopeptide/dipeptide ABC transporter, ATP-binding protein, C-terminal domain protein [K12371]
  FPB0191_00466: oligopeptide/dipeptide ABC transporter, ATP-binding protein, C-terminal domain protein [K12372]
  FPB0191_01969: ABC-type antimicrobial peptide transport system, permease component [K19227]
  FPB0191_01970: ABC-type antimicrobial peptide transport system, permease component [K19228]
  FPB0191_01971: oligopeptide/dipeptide ABC transporter, ATP-binding protein [K19229]
  FPB0191_01972: ABC-type antimicrobial peptide transport system, ATPase component [K19230]
  FPB0191_01542: ABC-type oligopeptide transport system, periplasmic component [K13893]
  FPB0191_01541: ABC-type putative transport system, permease component [K13894]
  FPB0191_01540: ABC-type putative transport system, permease component [K13895]
  FPB0191_01539: ABC-type putative transport system, duplicated ATPase component [K13896]
  FPB0191_00228: ABC-type Zn2+ transport system, periplasmic component/surface adhesin [K09815]
  FPB0191_00226: ABC-type Mn2+/Zn2+ transport system, permease component [K09816]
  FPB0191_00227: ABC-type Mn/Zn transport system, ATPase component [K09817; EC 7.2.2.20]
  FPB0191_01681: ABC-type metal ion transport system, periplasmic component/surface adhesin [K11604]
  FPB0191_01679: ABC-type Mn2+/Zn2+ transport system, permease component [K11605]
  FPB0191_01678: ABC-type Mn2+/Zn2+ transport system, permease component [K11606]
  FPB0191_01680: ABC-type Mn/Zn transport system, ATPase component [K11607]
  FPB0191_02293: hypothetical protein [K03523]
  FPB0191_01191: lipoprotein releasing system, transmembrane protein, LolC/E family [K09808]
  FPB0191_01193: lipoprotein releasing system, transmembrane protein, LolC/E family [K09808]
  FPB0191_01192: lipoprotein releasing system, ATP-binding protein [K09810; EC 7.6.2.-]
  FPB0191_01176: putative permease [K07091]
  FPB0191_01175: putative permease [K11720]
  FPB0191_00197: ABC-type (unclassified) transport system, ATPase component [K06861; EC 7.5.2.5]
  FPB0191_00026: Cell division protein [K09811]
  FPB0191_00027: cell division ATP-binding protein FtsE [K09812]
  FPB0191_01901: ABC-type multidrug transport system, ATPase and permease component [K14698; EC 7.-.-.-]
  FPB0191_01902: ABC-type multidrug transport system, ATPase and permease component [K14699; EC 7.-.-.-]
  FPB0191_00780: lipid A export permease/ATP-binding protein MsbA [K11085; EC 7.5.2.6]
  FPB0191_01430: type I secretion system ABC transporter, HlyB family [K11004]
  FPB0191_01378: ABC-type bacteriocin/lantibiotic exporter [K13409]
  FPB0191_01296: ABC-type multidrug transport system, ATPase and permease component [K18893]
  FPB0191_00929: type I secretion system ATPase, LssB family [K12541]
  FPB0191_00720: thiol reductant ABC exporter, CydC subunit [K16012]
  FPB0191_00721: thiol reductant ABC exporter, CydD subunit [K16013]
  FPB0191_00202: ABC-type antimicrobial peptide transport system, ATPase component [K05685; EC 7.6.2.-]
  FPB0191_01838: ABC-type putative transport system, permease and ATPase component [K02471]

The pathway described above: ABC transporters - Frischella perrara
KEGG pathway fpp02010
Class: Environmental Information Processing > Membrane transport

The ATP-binding cassette (ABC) transporters form one of the largest known protein families, and are widespread in bacteria, archaea, and eukaryotes. They couple ATP hydrolysis to active transport of a wide variety of substrates such as ions, sugars, lipids, sterols, peptides, proteins, and drugs. The structure of a prokaryotic ABC transporter usually consists of three components; typically two integral membrane proteins each having six transmembrane segments, two peripheral proteins that bind and hydrolyze ATP, and a periplasmic (or lipoprotein) substrate-binding protein. Many of the genes for the three components form operons as in fact observed in many bacterial and archaeal genomes. On the other hand, in a typical eukaryotic ABC transporter, the membrane spanning protein and the ATP-binding protein are fused, forming a multi-domain protein with the membrane-spanning domain (MSD) and the nucleotide-binding domain (NBD).
